A KEGG organism pathway
Organism: Nocardioides coralli (Prokaryotes > Bacteria > Actinomycetota > Nocardioides)
Projected from a reference pathway through KEGG orthologs, so not all of it need apply to this organism.

Reaction sequence 1:
1) L-Aspartate => Iminoaspartate. L-Aspartate + Oxygen <=> Iminoaspartate + Hydrogen peroxide (R00481, EC 1.4.3.16). Catalysed by L-aspartate oxidase: K6T13_01555.
2) Iminoaspartate => Quinolinate. Quinolinate + 2 H2O + Orthophosphate <=> Iminoaspartate + Glycerone phosphate (R04292, EC 2.5.1.72). Catalysed by quinolinate synthase: nadA (K6T13_11145).
3) Quinolinate => Nicotinate D-ribonucleotide. Nicotinate D-ribonucleotide + Diphosphate + CO2 <=> Quinolinate + 5-Phospho-alpha-D-ribose 1-diphosphate (R03348, EC 2.4.2.19). Catalysed by nicotinate-nucleotide pyrophosphorylase (carboxylating): nadC (K6T13_01560).
4) Nicotinate D-ribonucleotide <=> Deamino-NAD+. ATP + Nicotinate D-ribonucleotide <=> Diphosphate + Deamino-NAD+ (R03005, EC 2.7.7.18). Catalysed by nicotinate-nucleotide adenylyltransferase: nadD (K6T13_06085).
5) Deamino-NAD+ => NAD+. ATP + Deamino-NAD+ + L-Glutamine + H2O <=> AMP + Diphosphate + NAD+ + L-Glutamate (R00257, EC 6.3.5.1). Catalysed by NAD+ synthase (glutamine-hydrolysing): K6T13_06770.

Further reactions:
- Succinate semialdehyde => Succinate. Succinate semialdehyde + NAD+ + H2O <=> Succinate + NADH + H+ (R00713, EC 1.2.1.16). Catalysed by succinate-semialdehyde dehydrogenase / glutarate-semialdehyde dehydrogenase: K6T13_03945, K6T13_07335, K6T13_16750.
- Succinate semialdehyde => Succinate. Succinate semialdehyde + NADP+ + H2O <=> Succinate + NADPH + H+ (R00714, EC 1.2.1.16, 1.2.1.79). Catalysed by succinate-semialdehyde dehydrogenase / glutarate-semialdehyde dehydrogenase: K6T13_03945, K6T13_07335, K6T13_16750.
- Nicotinate D-ribonucleotide <=> Nicotinate. Nicotinate D-ribonucleotide + Diphosphate + ADP + Orthophosphate <=> Nicotinate + 5-Phospho-alpha-D-ribose 1-diphosphate + ATP + H2O + H+ (R01724, EC 6.3.4.21). Catalysed by nicotinate phosphoribosyltransferase: K6T13_13000.
- Nicotinate D-ribonucleotide => Nicotinate D-ribonucleoside. Nicotinate D-ribonucleotide + H2O <=> Nicotinate D-ribonucleoside + Orthophosphate (R03346, EC 3.1.3.5). Catalysed by 5'-nucleotidase: K6T13_07025; 5'-nucleotidase: K6T13_05685.
- Nicotinate D-ribonucleoside <=> Nicotinate. Nicotinate D-ribonucleoside + Orthophosphate <=> Nicotinate + alpha-D-Ribose 1-phosphate + H+ (R02295, EC 2.4.2.1). Catalysed by purine-nucleoside phosphorylase: K6T13_04455; purine-nucleoside phosphorylase: deoD (K6T13_05260).
- Deamino-NAD+ => Nicotinate D-ribonucleotide. Deamino-NAD+ + H2O <=> AMP + Nicotinate D-ribonucleotide (R03004, EC 3.6.1.22). Catalysed by NAD+ diphosphatase: nudC (K6T13_05265).
- Nicotinamide => Nicotinate. Nicotinamide + H2O <=> Nicotinate + Ammonia (R01268, EC 3.5.1.19). Catalysed by nicotinamidase/pyrazinamidase: K6T13_13010.
- NAD+ => Nicotinamide D-ribonucleotide. NAD+ + H2O <=> AMP + Nicotinamide D-ribonucleotide (R00103, EC 3.6.1.22). Catalysed by NAD+ diphosphatase: nudC.
- Nicotinamide D-ribonucleotide <=> NAD+. ATP + Nicotinamide D-ribonucleotide <=> Diphosphate + NAD+ (R00137, EC 2.7.7.18). Catalysed by nicotinate-nucleotide adenylyltransferase: nadD.
- NAD+ => NADP+. ATP + NAD+ <=> ADP + NADP+ (R00104, EC 2.7.1.23). Catalysed by NAD+ kinase: K6T13_08005.
- NAD+ => Nicotinamide. NAD+ + Histone N6-acetyl-L-lysine + H2O <=> Nicotinamide + Histone-L-lysine + O-Acetyl-ADP-ribose + H+ (R10633, EC 2.3.1.286). Catalysed by NAD-dependent protein deacetylase/lipoamidase: K6T13_00885.
- NAD+ => Nicotinamide. NAD+ + Protein N6-acetyl-L-lysine + H2O <=> Nicotinamide + Protein lysine + O-Acetyl-ADP-ribose + H+ (R10634, EC 2.3.1.286). Catalysed by NAD-dependent protein deacetylase/lipoamidase: K6T13_00885.
- NAD+ <=> NADP+. NADPH + NAD+ + H+ <=> NADP+ + NADH + H+ (R13176, EC 7.1.1.1). Catalysed by proton-translocating NAD(P)+ transhydrogenase subunit alpha: K6T13_00945; proton-translocating NAD(P)+ transhydrogenase subunit beta: pntB (K6T13_00940).
- Nicotinamide D-ribonucleotide => Nicotinate D-ribonucleotide. Nicotinamide D-ribonucleotide + H2O <=> Nicotinate D-ribonucleotide + Ammonia (R02322, EC 3.5.1.42). Catalysed by nicotinamide-nucleotide amidase: K6T13_07040.
- Nicotinamide D-ribonucleotide => Nicotinamide-beta-riboside. Nicotinamide D-ribonucleotide + H2O <=> Nicotinamide-beta-riboside + Orthophosphate (R02323, EC 3.1.3.5). Catalysed by 5'-nucleotidase: K6T13_07025; 5'-nucleotidase: K6T13_05685.
- Nicotinamide-beta-riboside <=> Nicotinamide. Nicotinamide-beta-riboside + Orthophosphate <=> Nicotinamide + alpha-D-Ribose 1-phosphate (R02294, EC 2.4.2.1). Catalysed by purine-nucleoside phosphorylase: K6T13_04455; purine-nucleoside phosphorylase: deoD.

This pathway is Nicotinate and nicotinamide metabolism - Nocardioides coralli.
KEGG pathway ncq00760
Class: Metabolism > Metabolism of cofactors and vitamins

Modules complete in this genome:
- NAD biosynthesis, aspartate => quinolinate => NAD (M00115)
